Organism: Gallaecimonas mangrovi HK-28, genome GCF_003367375.1 (Gammaproteobacteria); 14 of 16 orthologous groups of one pathway present.

- GltA, Citrate synthase (COG0372; EC 2.3.3.16): DW350_RS05410 (WP_115717898.1, 367 aa), DW350_RS09490 (WP_226911440.1, 376 aa), DW350_RS10775 (WP_115718876.1, 426 aa)
  oxaloacetate + acetyl-CoA + H2O = citrate + CoA + H(+)
- AcnA, Aconitase A (COG1048; EC 4.2.1.3): DW350_RS01860 (WP_115717220.1, 887 aa), DW350_RS09495 (WP_115718633.1, 863 aa)
  citrate = D-threo-isocitrate
- AcnB, Aconitase B (COG1049; EC 4.2.1.3): DW350_RS16345 (WP_115719959.1, 865 aa)
  citrate = D-threo-isocitrate
- IcdM, Isocitrate dehydrogenase (COG2838; EC 1.1.1.42): DW350_RS08765 (WP_115718502.1, 742 aa)
  D-threo-isocitrate + NADP(+) = 2-oxoglutarate + CO2 + NADPH
- LeuB, Isocitrate dehydrogenase (COG0473; EC 1.1.1.42): DW350_RS05600 (WP_115717932.1, 335 aa), DW350_RS12860 (WP_115719318.1, 347 aa)
  D-threo-isocitrate + NADP(+) = 2-oxoglutarate + CO2 + NADPH
- SucA, 2-oxoglutarate dehydrogenase complex, dehydrogenase (E1) component (COG0567; EC 1.2.4.2): DW350_RS10750 (WP_115718872.1, 938 aa)
  N(6)-[(R)-lipoyl]-L-lysyl-[protein] + 2-oxoglutarate + H(+) = N(6)-[(R)-S(8)-succinyldihydrolipoyl]-L-lysyl-[protein] + CO2
- SucD, Succinyl-CoA synthetase, alpha subunit (COG0074; EC 6.2.1.5): DW350_RS10735 (WP_115718869.1, 290 aa)
  succinate + ATP + CoA = succinyl-CoA + ADP + phosphate
- SucC, Succinyl-CoA synthetase, beta subunit (COG0045; EC 6.2.1.5): DW350_RS10740 (WP_115718870.1, 388 aa)
  succinate + ATP + CoA = succinyl-CoA + ADP + phosphate
- SdhA, Succinate dehydrogenase, flavoprotein subunit (COG1053; EC 1.3.5.1): DW350_RS10760 (WP_115718874.1, 592 aa)
  a quinone + succinate = fumarate + a quinol
- SdhB/FrdB, Succinate dehydrogenase, Fe-S protein subunit (COG0479; EC 1.3.5.1): DW350_RS10755 (WP_115718873.1, 235 aa)
  a quinone + succinate = fumarate + a quinol
- TtdA, Fumarate hydratase class I, N-terminal domain (COG1951; EC 4.2.1.2): DW350_RS11395 (WP_115718985.1, 503 aa)
  (S)-malate = fumarate + H2O
- FumA, Fumarate hydratase class I, C-terminal domain (COG1838; EC 4.2.1.2): DW350_RS11395 (WP_115718985.1, 503 aa)
  (S)-malate = fumarate + H2O
- FumC, Fumarase hydratase, class II (COG0114; EC 4.2.1.2): DW350_RS12070 (WP_115719107.1, 452 aa)
  (S)-malate = fumarate + H2O
- Mdh, Malate dehydrogenase (COG0039; EC 1.1.1.37): DW350_RS16310 (WP_115719954.1, 313 aa)
  (S)-malate + NAD(+) = oxaloacetate + NADH + H(+)
Not found in this genome: Icd (COG0538), AllD (COG2055)

Pathway or system: TCA cycle.
